Thymidylate biosynthesis in [Phormidium] sp. ETS-05

Genome GCF_016446395.1 (Cyanobacteriota); 3 of 7 orthologous groups present.

- Dut, dUTP pyrophosphatase (dUTPase) (COG0756; EC 3.6.1.23): HEQ85_RS14495 (WP_199245244.1, 148 aa)
  dUTP + H2O = dUMP + diphosphate + H(+)
- ThyX, Thymidylate synthase, FAD-dependent (COG1351; EC 2.1.1.148): HEQ85_RS14500 (WP_199250394.1, 240 aa)
  dUMP + (6R)-5,10-methylene-5,6,7,8-tetrahydrofolate + NADPH + H(+) = dTMP + (6S)-5,6,7,8-tetrahydrofolate + NADP(+)
- Tmk, Thymidylate kinase (COG0125; EC 2.7.4.9): HEQ85_RS20315 (WP_199250522.1, 231 aa)
  dTMP + ATP = dTDP + ADP
Not found in this genome: NrdD (COG1328), Dcd (COG0717), Dut2 (COG4508), ThyA (COG0207)
